Pathway: Thiamine metabolism - Thermococcus camini
KEGG pathway tcq00730
Organism: Thermococcus camini (Prokaryotes > Archaea > Methanobacteriota > Thermococcus)
Derived from the reference map by orthology, which does not show that the pathway is active here.
Class: Metabolism > Metabolism of cofactors and vitamins

Thiamine biosynthesis, archaea, AIR (+ NAD+) => TMP/TPP (module M00896, complete in this genome):
Step 1: Glycine + NAD+ => ADP-5-ethyl-4-methylthiazole-2-carboxylate. NAD+ + Glycine + Hydrogen sulfide <=> Nicotinamide + ADP-5-ethyl-4-methylthiazole-2-carboxylate + 3 H2O (R12026, EC 2.4.2.59). Catalysed by sulfide-dependent adenosine diphosphate thiazole synthase: thi (TIRI35C_0994).
Step 2: ADP-5-ethyl-4-methylthiazole-2-carboxylate => 2-(2-Carboxy-4-methylthiazol-5-yl)ethyl phosphate. Reaction R10711. No gene is listed for this step.
Step 3: New starting compound: Aminoimidazole ribotide => 4-Amino-2-methyl-5-(phosphooxymethyl)pyrimidine. Aminoimidazole ribotide + S-Adenosyl-L-methionine <=> 4-Amino-2-methyl-5-(phosphooxymethyl)pyrimidine + 5'-Deoxyadenosine + L-Methionine + Formate + CO (R03472, EC 4.1.99.17). Catalysed by phosphomethylpyrimidine synthase: thiC (TIRI35C_0995).
Step 4: 4-Amino-2-methyl-5-(phosphooxymethyl)pyrimidine => 4-Amino-5-hydroxymethyl-2-methylpyrimidine diphosphate. ATP + 4-Amino-2-methyl-5-(phosphooxymethyl)pyrimidine <=> ADP + 4-Amino-5-hydroxymethyl-2-methylpyrimidine diphosphate (R04509, EC 2.7.4.7). Catalysed by hydroxymethylpyrimidine kinase / phosphomethylpyrimidine kinase / thiamine-phosphate diphosphorylase: TIRI35C_0993.
Step 5: 4-Amino-5-hydroxymethyl-2-methylpyrimidine diphosphate + 2-(2-Carboxy-4-methylthiazol-5-yl)ethyl phosphate => Thiamin monophosphate. 4-Amino-5-hydroxymethyl-2-methylpyrimidine diphosphate + 2-(2-Carboxy-4-methylthiazol-5-yl)ethyl phosphate <=> Thiamin monophosphate + Diphosphate + CO2 (R10712, EC 2.5.1.3). Catalysed by hydroxymethylpyrimidine kinase / phosphomethylpyrimidine kinase / thiamine-phosphate diphosphorylase: TIRI35C_0993.
Step 6: Thiamin monophosphate => Thiamin diphosphate. ATP + Thiamin monophosphate <=> ADP + Thiamin diphosphate (R00617, EC 2.7.4.16). Catalysed by thiamine-monophosphate kinase: thiL (TIRI35C_0786).

Thiamine salvage pathway, HMP/HET => TMP (module M00899, partly present):
Step 1: 5-(2-Hydroxyethyl)-4-methylthiazole => 4-Methyl-5-(2-phosphooxyethyl)thiazole. Reaction R04448. No gene is listed for this step.
Step 2: New starting compound: 4-Amino-5-hydroxymethyl-2-methylpyrimidine => 4-Amino-2-methyl-5-(phosphooxymethyl)pyrimidine. ATP + 4-Amino-5-hydroxymethyl-2-methylpyrimidine <=> ADP + 4-Amino-2-methyl-5-(phosphooxymethyl)pyrimidine (R03471, EC 2.7.1.49). Catalysed by hydroxymethylpyrimidine kinase / phosphomethylpyrimidine kinase / thiamine-phosphate diphosphorylase: TIRI35C_0993.
Step 3: 4-Amino-2-methyl-5-(phosphooxymethyl)pyrimidine => 4-Amino-5-hydroxymethyl-2-methylpyrimidine diphosphate. Reaction R04509 (TIRI35C_0993), as in step 4 of module M00896.
Step 4: 4-Amino-5-hydroxymethyl-2-methylpyrimidine diphosphate + 4-Methyl-5-(2-phosphooxyethyl)thiazole => Thiamin monophosphate. 4-Amino-5-hydroxymethyl-2-methylpyrimidine diphosphate + 4-Methyl-5-(2-phosphooxyethyl)thiazole <=> Diphosphate + Thiamin monophosphate (R03223, EC 2.5.1.3). Catalysed by hydroxymethylpyrimidine kinase / phosphomethylpyrimidine kinase / thiamine-phosphate diphosphorylase: TIRI35C_0993.

Further reactions:
Adenylyl-[sulfur-carrier protein] => Thiocarboxy-[sulfur-carrier protein]. [Enzyme]-S-sulfanylcysteine + Adenylyl-[sulfur-carrier protein] + Reduced acceptor <=> AMP + Thiocarboxy-[sulfur-carrier protein] + [Enzyme]-cysteine + Acceptor (R07461, EC 2.8.1.4). Catalysed by tRNA uracil 4-sulfurtransferase: thiI (TIRI35C_1279), TIRI35C_1479, thiI (TIRI35C_1483).
Thiamin diphosphate => Thiamin monophosphate. Thiamin diphosphate + H2O <=> Thiamin monophosphate + Orthophosphate (R00615, EC 3.6.1.15). Catalysed by nucleoside-triphosphatase: TIRI35C_1368.
Thiamin diphosphate => Thiamin triphosphate. Thiamin diphosphate + ADP <=> Thiamin triphosphate + AMP (R11319, EC 2.7.4.3). Catalysed by adenylate kinase: adkA (TIRI35C_0450), TIRI35C_0532, adk (TIRI35C_1198).

Compounds on the reference map, across all species:
NAD+; Pyridoxal phosphate; Pyruvate; Glycine; Thiamin diphosphate; L-Tyrosine; L-Cysteine; D-Glyceraldehyde 3-phosphate; Thiamine; Thiamin monophosphate; 4-Amino-5-hydroxymethyl-2-methylpyrimidine; Thiamine acetic acid; Thiamin triphosphate; Aminoimidazole ribotide; 5-(2-Hydroxyethyl)-4-methylthiazole; 4-Methyl-5-(2-phosphooxyethyl)thiazole; 4-Amino-2-methyl-5-(phosphooxymethyl)pyrimidine; 4-Amino-5-hydroxymethyl-2-methylpyrimidine diphosphate; Thiamine aldehyde; 1-Deoxy-D-xylulose 5-phosphate; Iminoglycine; Sulfur-carrier protein; [Enzyme]-cysteine; [Enzyme]-S-sulfanylcysteine; Adenylyl-[sulfur-carrier protein]; Thiocarboxy-[sulfur-carrier protein]; N-Formyl-4-amino-5-aminomethyl-2-methylpyrimidine; 2-[(2R,5Z)-2-Carboxy-4-methylthiazol-5(2H)-ylidene]ethyl phosphate; 2-(2-Carboxy-4-methylthiazol-5-yl)ethyl phosphate; 4-Amino-5-aminomethyl-2-methylpyrimidine; ADP-5-ethyl-4-methylthiazole-2-carboxylate

Modules complete in this genome:
Thiamine biosynthesis, archaea, AIR (+ NAD+) => TMP/TPP (M00896)

Related pathways:
Glycolysis / Gluconeogenesis; Purine metabolism; Glycine, serine and threonine metabolism; Cysteine and methionine metabolism; Phenylalanine, tyrosine and tryptophan biosynthesis; Vitamin B6 metabolism
